AGORA2 Clostridium methylpentosum R2 DSM 5476: Methionine and cysteine metabolism
Organism: Clostridium methylpentosum R2 DSM 5476
13 reactions and 17 genes.

1. S-adenosylhomocysteine nucleosidase reversible, EC 3.2.2.9
   S-Adenosyl-L-homocysteine + H2O ⇌ Adenine + S-Ribosyl-L-homocysteine  (cytosol)
   Genes: 537013.3.peg.975

2. S-ribosylhomocysteine cleavage enzyme, EC 4.4.1.21
   S-Ribosyl-L-homocysteine → 4,5-dihydroxy-2,3-pentanedione + L-homocysteine  (cytosol)
   Genes: 537013.3.peg.93

3. O-Acetyl-L-homoserine acetate-lyase, EC 2.5.1.49
   O-Acetyl-L-homoserine + Reduced thioredoxin + thiosulfate(2-) ⇌ Acetate + H+ + L-homocysteine + Sulfite + Oxidized thioredoxin  (cytosol)
   Genes: 537013.3.peg.74 or 537013.3.peg.936

4. cysteine synthase (Thiosulfate), EC 2.5.1.47
   O-Acetyl-L-serine + Reduced thioredoxin + thiosulfate(2-) ⇌ Acetate + L-cysteine + H+ + Sulfite + Oxidized thioredoxin  (cytosol)
   Genes: 537013.3.peg.1801 or 537013.3.peg.512

5. Cystathionine Beta-Synthase, EC 4.2.1.22
   L-homocysteine + L-serine → L-cystathionine + H2O  (cytosol)
   Genes: 537013.3.1801_5.peg or 537013.3.512_5.peg

6. cystathionine b-lyase, EC 4.4.1.8
   L-cystathionine + H2O → L-homocysteine + Ammonium + Pyruvate  (cytosol)
   Genes: 537013.3.1223_12.peg

7. Methionine Synthase, EC 2.1.1.13
   5-Methyltetrahydrofolate + L-homocysteine → H+ + L-methionine + 5,6,7,8-Tetrahydrofolate  (cytosol)
   Genes: 537013.3.853.peg

8. Methionine Adenosyltransferase, EC 2.5.1.6
   ATP + H2O + L-methionine → S-Adenosyl-L-methionine + phosphate + Diphosphate  (cytosol)
   Genes: 537013.3.peg.2035

9. O-acetylhomoserine (thiol)-lyase, EC 2.5.1.49
   O-Acetyl-L-homoserine + Hydrogen sulfide → Acetate + H+ + L-homocysteine  (cytosol)
   Genes: 537013.3.74.peg or 537013.3.936.peg

10. homoserine O-succinyltransferase, EC 2.3.1.46
   L-homoserine + Succinyl-CoA → CoA + O-Succinyl-L-homoserine  (cytosol)
   Genes: 537013.3.650.peg

11. O-succinylhomoserine lyase (H2S), irreversible, EC 4.2.99.9
   Hydrogen sulfide + O-Succinyl-L-homoserine → H+ + L-homocysteine + Succinate  (cytosol)
   Genes: 537013.3.peg.74 or 537013.3.peg.936

12. Serine acetyltransferase (EC 2.3.1.30)
   Acetyl-CoA + L-serine → O-Acetyl-L-serine + CoA  (cytosol)
   Genes: 537013.3.1234_1.peg or 537013.3.797_1.peg or 537013.3.859_1.peg

13. cysteine synthase, EC 2.5.1.47
   O-Acetyl-L-serine + Hydrogen sulfide → Acetate + L-cysteine + H+  (cytosol)
   Genes: 537013.3.1801_5.peg or 537013.3.512_5.peg

Genes: 537013.3.peg.975, 537013.3.74.peg, 537013.3.936.peg, 537013.3.peg.74, 537013.3.peg.936, 537013.3.1801_5.peg, 537013.3.512_5.peg, 537013.3.peg.1801, 537013.3.peg.512, 537013.3.1223_12.peg, 537013.3.650.peg, 537013.3.peg.2035, 537013.3.853.peg, 537013.3.peg.93, 537013.3.1234_1.peg, 537013.3.797_1.peg, 537013.3.859_1.peg